Organism: Mus musculus
Source: Rat Genome Database disease ontology annotations
Evidence codes: ISO sequence orthology

Genes annotated directly (1):
- Csnk1d (casein kinase 1, delta): ISO from ClinVar; ISO from OMIM

Disease: advanced sleep phase syndrome 2
An advanced sleep phase syndrome that has material basis in heterozygous mutation in the CSNK1D gene on chromosome 17q25.
Identifier: DOID:0110012
Synonyms: familial advanced sleep phase syndrome 2; FASPS2
Parent terms: is a advanced sleep phase syndrome
